# Alanine, aspartate and glutamate metabolism - Nitrosopumilus adriaticus
KEGG pathway nin00250
Organism: Nitrosopumilus adriaticus (Prokaryotes > Archaea > Nitrososphaerota > Nitrosopumilus)
Projected from a reference pathway through KEGG orthologs, so not all of it need apply to this organism.
Class: Metabolism > Amino acid metabolism

## Reactions
  Succinate semialdehyde => Succinate. Succinate semialdehyde + NAD+ + H2O <=> Succinate + NADH + H+ (R00713, EC 1.2.1.16). Catalysed by succinate-semialdehyde dehydrogenase / glutarate-semialdehyde dehydrogenase: gabD (NADRNF5_0276).
  Succinate semialdehyde => Succinate. Succinate semialdehyde + NADP+ + H2O <=> Succinate + NADPH + H+ (R00714, EC 1.2.1.16, 1.2.1.79). Catalysed by succinate-semialdehyde dehydrogenase / glutarate-semialdehyde dehydrogenase: gabD.
  L-Glutamate <=> Ammonia + 2-Oxoglutarate. L-Glutamate + NAD+ + H2O <=> 2-Oxoglutarate + Ammonia + NADH + H+ (R00243, EC 1.4.1.2). Catalysed by glutamate dehydrogenase: gdhA (NADRNF5_0626).
  L-Glutamate => L-Glutamine. ATP + L-Glutamate + Ammonia <=> ADP + Orthophosphate + L-Glutamine (R00253, EC 6.3.1.2). Catalysed by glutamine synthetase: glnA (NADRNF5_0077), glnA (NADRNF5_0529).
  L-Glutamine => Ammonia + L-Glutamate. L-Glutamine + H2O <=> L-Glutamate + Ammonia (R00256, EC 3.5.1.2, 6.3.5.5). Catalysed by carbamoyl-phosphate synthase large subunit: carB (NADRNF5_0850); carbamoyl-phosphate synthase small subunit: carA (NADRNF5_0849); phosphoribosylformylglycinamidine synthase subunit PurQ / glutaminase: purQ (NADRNF5_1298).
  L-Glutamine => Carbamoyl phosphate. 2 ATP + L-Glutamine + HCO3- + H2O <=> 2 ADP + Orthophosphate + L-Glutamate + Carbamoyl phosphate (R00575, EC 6.3.5.5). Catalysed by carbamoyl-phosphate synthase large subunit: carB; carbamoyl-phosphate synthase small subunit: carA.
  L-Glutamine => D-Glucosamine 6-phosphate. L-Glutamine + D-Fructose 6-phosphate <=> L-Glutamate + D-Glucosamine 6-phosphate (R00768, EC 2.6.1.16). Catalysed by glutamine---fructose-6-phosphate transaminase (isomerizing): glmS (NADRNF5_1927).
  L-Glutamine => 5-Phosphoribosylamine. 5-Phosphoribosylamine + Diphosphate + L-Glutamate <=> L-Glutamine + 5-Phospho-alpha-D-ribose 1-diphosphate + H2O (R01072, EC 2.4.2.14). Catalysed by amidophosphoribosyltransferase: NADRNF5_1296.
  (S)-1-Pyrroline-5-carboxylate <=> L-Glutamate. (S)-1-Pyrroline-5-carboxylate + NAD+ + 2 H2O <=> L-Glutamate + NADH + H+ (R00707, EC 1.2.1.88). Catalysed by 1-pyrroline-5-carboxylate dehydrogenase: NADRNF5_0546.
  (S)-1-Pyrroline-5-carboxylate <=> L-Glutamate. (S)-1-Pyrroline-5-carboxylate + NADP+ + 2 H2O <=> L-Glutamate + NADPH + H+ (R00708, EC 1.2.1.88). Catalysed by 1-pyrroline-5-carboxylate dehydrogenase: NADRNF5_0546.
  L-Aspartate <=> Oxaloacetate. L-Aspartate + 2-Oxoglutarate <=> Oxaloacetate + L-Glutamate (R00355, EC 2.6.1.1). Catalysed by aspartate aminotransferase: NADRNF5_1188, NADRNF5_1606, NADRNF5_1634.
  L-Aspartate => Fumarate. L-Aspartate <=> Fumarate + Ammonia (R00490, EC 4.3.1.1). Catalysed by aspartate ammonia-lyase: fumC (NADRNF5_0684).
  L-Aspartate <=> L-Asparagine. ATP + L-Aspartate + L-Glutamine + H2O <=> AMP + Diphosphate + L-Asparagine + L-Glutamate (R00578, EC 6.3.5.4). Catalysed by asparagine synthase (glutamine-hydrolysing): NADRNF5_0424, NADRNF5_1060.
  L-Aspartate => N6-(1,2-Dicarboxyethyl)-AMP. GTP + IMP + L-Aspartate <=> GDP + Orthophosphate + N6-(1,2-Dicarboxyethyl)-AMP (R01135, EC 6.3.4.4). Catalysed by adenylosuccinate synthase: purA (NADRNF5_0459).
  N6-(1,2-Dicarboxyethyl)-AMP => Fumarate. N6-(1,2-Dicarboxyethyl)-AMP <=> Fumarate + AMP (R01083, EC 4.3.2.2). Catalysed by adenylosuccinate lyase: NADRNF5_0425.
  L-Aspartate => N-Carbamoyl-L-aspartate. Carbamoyl phosphate + L-Aspartate <=> Orthophosphate + N-Carbamoyl-L-aspartate (R01397, EC 2.1.3.2). Catalysed by aspartate carbamoyltransferase catalytic subunit: pyrB (NADRNF5_0192); aspartate carbamoyltransferase regulatory subunit: pyrI (NADRNF5_0191).
  L-Aspartate => N-(L-Arginino)succinate. ATP + L-Citrulline + L-Aspartate <=> AMP + Diphosphate + N-(L-Arginino)succinate (R01954, EC 6.3.4.5). Catalysed by argininosuccinate synthase: argG (NADRNF5_0670).
  N-(L-Arginino)succinate => Fumarate. N-(L-Arginino)succinate <=> Fumarate + L-Arginine (R01086, EC 4.3.2.1). Catalysed by argininosuccinate lyase: argH (NADRNF5_1987).
